Organism: Petunia axillaris
Source: MapMan bin assignment (PLAZA 5.0)

Component (1):
Peaxi162Scf00601g00007

Component (1):
Peaxi162Scf00185g01120

MapMan bin: RNA biosynthesis > RNA polymerase II-dependent transcription > transcription elongation > SPT6-IWS1 transcription elongation complex
Identifier: 15.3.5.4
Parent bin: RNA biosynthesis > RNA polymerase II-dependent transcription > transcription elongation
Child terms with annotated genes: RNA biosynthesis > RNA polymerase II-dependent transcription > transcription elongation > SPT6-IWS1 transcription elongation complex > component SPT6 (1); RNA biosynthesis > RNA polymerase II-dependent transcription > transcription elongation > SPT6-IWS1 transcription elongation complex > component IWS1 (1)
